# Fructose and mannose metabolism - Methylotenera versatilis
KEGG pathway meh00051
Organism: Methylotenera versatilis (Prokaryotes > Bacteria > Betaproteobacteria > Methylotenera)
Derived from the reference map by orthology, which does not show that the pathway is active here.
Class: Metabolism > Carbohydrate metabolism

## Reactions
- D-Fructose 1,6-bisphosphate => D-Fructose 6-phosphate. D-Fructose 1,6-bisphosphate + H2O <=> D-Fructose 6-phosphate + Orthophosphate (R00762, EC 3.1.3.11). Catalysed by fructose-1,6-bisphosphatase I: M301_1123, M301_2166.
- D-Fructose 1,6-bisphosphate <=> D-Glyceraldehyde 3-phosphate. D-Fructose 1,6-bisphosphate <=> Glycerone phosphate + D-Glyceraldehyde 3-phosphate (R01068, EC 4.1.2.13). Catalysed by fructose-bisphosphate aldolase, class II: M301_2164.
- D-Glyceraldehyde 3-phosphate <=> Glycerone phosphate (R01015, EC 5.3.1.1). Catalysed by triosephosphate isomerase (TIM): M301_1033, M301_1803, M301_2165.
- D-Fructose 1-phosphate <=> Glycerone phosphate + D-Glyceraldehyde (R02568, EC 4.1.2.13). Catalysed by fructose-bisphosphate aldolase, class II: M301_2164.
- D-Fructose 1-phosphate => D-Fructose 1,6-bisphosphate. ATP + D-Fructose 1-phosphate <=> ADP + D-Fructose 1,6-bisphosphate (R13203, EC 2.7.1.56). Catalysed by 1-phosphofructokinase: M301_1126.
- D-Fructose => D-Fructose 1-phosphate. Protein N(pi)-phospho-L-histidine + D-Fructose <=> Protein histidine + D-Fructose 1-phosphate (R03232, EC 2.7.1.202). Catalysed by fructose PTS system EIIBC or EIIC component: M301_1125.
- D-Mannose => D-Mannose 6-phosphate. Protein N(pi)-phospho-L-histidine + D-Mannose <=> Protein histidine + D-Mannose 6-phosphate (R02630, EC 2.7.1.191). Catalysed by mannose PTS system EIIA component: M301_0226.
- L-Fuculose 1-phosphate => (S)-Lactaldehyde + Glycerone phosphate. L-Fuculose 1-phosphate <=> Glycerone phosphate + (S)-Lactaldehyde (R02262, EC 4.1.2.17). Catalysed by L-fuculose-phosphate aldolase: M301_1082.
